KBase model GCF_000026045.1: Oxidative Phosphorylation
Organism: Natronomonas pharaonis DSM 2160
8 reactions and 9 genes.
The model file names no subsystems; reactions are grouped by the subsystem or pathway that their identifiers have in BiGG, VMH, KEGG or MetaCyc, so a group may be only a fragment of its pathway.

- FADH2 + Ubiquinone-8 => FAD + H+ + Ubiquinol-8 in the cytosol. succinate dehyrdogenase, encoded by (NP_RS10560 and NP_RS10555) or NP_RS10565.
- NADH + H+ + 2-Demethylmenaquinone 8 => NAD + 2-Demethylmenaquinol 8 in the cytosol. quinone reductase (EC 1.6.5.2, 1.6.5.3), encoded by NP_RS08670 or NP_RS12445.
- L-Lactate + Ubiquinone-8 => Pyruvate + Ubiquinol-8 in the cytosol. lactate oxidation (EC 1.1.2.3), encoded by NP_RS12615.
- 2 H+ [cytosol] + Nitrate [cytosol] + Ubiquinol-8 [cytosol] => H2O [cytosol] + 2 H+ [extracellular space] + Nitrite [cytosol] + Ubiquinone-8 [cytosol]. Nitrate reductase (Ubiquinol-8) (EC 1.7.99.4), encoded by nasA [NP_RS03115] or NP_RS06370.
- 2 H+ [cytosol] + Nitrate [cytosol] + Menaquinol 8 [cytosol] <=> H2O [cytosol] + 2 H+ [extracellular space] + Nitrite [cytosol] + Menaquinone 8 [cytosol]. Nitrate reductase (Menaquinol-8), encoded by nasA [NP_RS03115] or NP_RS06370.
- NADH + H+ + Menaquinone 8 => NAD + Menaquinol 8 in the cytosol. NADH dehydrogenase (menaquinone-8 & 0 protons) (EC 1.6.5.3), encoded by NP_RS08670 or NP_RS12445.
- 0.5 O2 [cytosol] + 2 H+ [cytosol] + Menaquinol 8 [cytosol] => H2O [cytosol] + 2 H+ [extracellular space] + Menaquinone 8 [cytosol]. cytochrome oxidase bd (menaquinol-8: 2 protons), encoded by sdhC [NP_RS10570].
- L-Lactate + Menaquinone 8 => Pyruvate + Menaquinol 8 in the cytosol. L-Lactate dehydrogenase (menaquinone) (EC 1.1.2.3), encoded by NP_RS12615.